L-histidine degradation into L-glutamate in Marinomonas profundi

Class: Amino-acid degradation. Proteins placed by automatic annotation (unreviewed entries).

Sub-pathway: N-formimidoyl-L-glutamate from L-histidine
Step 1 of 3: histidine ammonia-lyase (EC 4.3.1.3). Genes: hutH (HGG82_08800, A0A847R9U5)
  L-histidine = trans-urocanate + NH4(+) [RHEA:21232]
Step 2 of 3: urocanate hydratase (EC 4.2.1.49). Genes: hutU (HGG82_08805, A0A847R1T5)
  4-imidazolone-5-propanoate = trans-urocanate + H2O [RHEA:13101]
Step 3 of 3: imidazolonepropionase (EC 3.5.2.7). Genes: hutI (HGG82_08795, A0A847R5C6)
  4-imidazolone-5-propanoate + H2O = N-formimidoyl-L-glutamate [RHEA:23660]
